# Chromatin organisation > DNA methylation > RNA-directed DNA methylation (RdDM) pathway > RNA polymerase-IV/V auxiliary factor (RDM4)

Organism: Populus trichocarpa
Source: MapMan bin assignment (PLAZA 5.0)

Genes assigned to this bin (1):
- LOC7498135 (RNA-directed DNA methylation 4)

Identifier: 12.5.1.6
Parent bin: Chromatin organisation > DNA methylation > RNA-directed DNA methylation (RdDM) pathway
